# Peroxisome - Aquabacterium sp. J223
KEGG pathway aqj04146
Organism: Aquabacterium sp. J223 (Prokaryotes > Bacteria > Betaproteobacteria > Aquabacterium)
Genes are placed on KEGG's reference pathway by orthology. The organism may not use every step.
Only part of this genome's gene assignments is listed here.
Class: Cellular Processes > Transport and catabolism

Peroxisomes are essential organelles that play a key role in redox signalling and lipid homeostasis. They contribute to many crucial metabolic processes such as fatty acid oxidation, biosynthesis of ether lipids and free radical detoxification. The biogenesis of peroxisomes starts with the early peroxins PEX3, PEX16 and PEX19 and proceeds via several steps. The import of membrane proteins into peroxisomes needs PEX19 for recognition, targeting and insertion via docking at PEX3. Matrix proteins in the cytosol are recognized by peroxisomal targeting signals (PTS) and transported to the docking complex at the peroxisomal membrane. Peroxisomes' deficiencies lead to severe and often fatal inherited peroxisomal disorders (PD). PDs are usually classified in two groups. The first group is disorders of peroxisome biogenesis which include Zellweger syndrome, and the second group is single peroxisomal enzyme deficiencies.

Genes
icd (LRS07_15440): isocitrate dehydrogenase [K00031; EC 1.1.1.42]
